Gut microbiome atlas model msp_1737: Steroid hormone biosynthesis
Organism: Bacteroides stercorirosoris (metagenomic species pangenome msp_1737)
14 reactions.
The model file names no subsystems; reactions are grouped by the subsystem or pathway that their identifiers have in BiGG, VMH, KEGG or MetaCyc, so a group may be only a fragment of its pathway.

1. 5alpha-pregnane-3,20-dione:NADP+ 5-oxidoreductase (rxn01583), EC 1.3.1.30
   NADPH + H+ + Progesterone => NADP + 5alpha-Pregnane-3,20-dione  (cytosol)

2. Cortisol:NADP+ 11-oxidoreductase (rxn02035), EC 1.1.1.146
   NADPH + H+ + Cortisone => NADP + Cortisol  (cytosol)

3. 3beta-Hydroxyandrost-5-en-17-one 3-sulfate sulfohydrolase (rxn02444), EC 3.1.6.2
   H2O + Dehydroepiandrosterone sulfate => Sulfate + H+ + DHA  (cytosol)

4. Cholesterol-sulfate sulfohydrolase (rxn14180), EC 3.1.6.2
   Sulfate + Cholesterol <=> H2O + Cholesterol sulfate  (cytosol)

5. Pregnenolone-sulfate sulfohydrolase (rxn14238), EC 3.1.6.2
   Sulfate + Pregnenolone <=> H2O + Pregnenolone sulfate  (cytosol)

6. Corticosterone:NADP+ 11-oxidoreductase (rxn02718), EC 1.1.1.146
   NADP + Corticosterone <=> NADPH + H+ + 11-Dehydrocorticosterone  (cytosol)

7. Estrone 3-sulfate sulfohydrolase (rxn02798), EC 3.1.6.1
   H2O + Estrone 3-sulfate => Sulfate + H+ + Estrone  (cytosol)

8. 11beta-Hydroxyandrost-4-ene-3,17-dione:NADP+ 11-oxidoreductase (rxn03256), EC 1.1.1.146
   NADP + 4-Androsten-11beta-ol-3,17-dione <=> NADPH + H+ + Adrenosterone  (cytosol)

9. Cortolone:NAD+ oxidoreductase (rxn03301), EC 1.1.1.53
   NADH + H+ + Urocortisone => NAD + Cortolone  (cytosol)

10. Cortol:NAD+ oxidoreductase (rxn03304), EC 1.1.1.53
   NADH + H+ + Urocortisol => NAD + Cortol  (cytosol)

11. Tetrahydrocorticosterone:NADP+ 11-oxidoreductase (rxn03310), EC 1.1.1.146
   NADP + Tetrahydrocorticosterone <=> NADPH + H+ + 5beta-Pregnane-3alpha,21-diol-11,20-dione  (cytosol)

12. 3alpha,20alpha,21-Trihydroxy-5beta-pregnane-11-one:NAD+ (rxn03313), EC 1.1.1.53
   NADH + H+ + 5beta-Pregnane-3alpha,21-diol-11,20-dione => NAD + 3alpha,20alpha,21-Trihydroxy-5beta-pregnane-11-one  (cytosol)

13. Pregnanediol:NAD+ oxidoreductase (rxn03316), EC 1.1.1.53
   NADH + H+ + 3alpha-Hydroxy-5beta-pregnane-20-one => NAD + Diol  (cytosol)

14. 5alpha-Dihydrodeoxycorticosterone:NADP+ 5-oxidoreductase (rxn14322), EC 1.3.1.30
   NADPH + H+ + DOC <=> NADP + Allopregnane-21-ol-3,20-dione  (cytosol)